# Protein homeostasis > ubiquitin-proteasome system > ubiquitin-fold protein conjugation > SUMO conjugation (sumoylation)

Organism: Citrus clementina
Source: MapMan bin assignment (PLAZA 5.0)

Protein homeostasis > ubiquitin-proteasome system > ubiquitin-fold protein conjugation > SUMO conjugation (sumoylation) > ubiquitin-fold protein (SUMO) (4):
LOC18049539, Ciclev10006329m.g, LOC18052350, LOC18050518

Protein homeostasis > ubiquitin-proteasome system > ubiquitin-fold protein conjugation > SUMO conjugation (sumoylation) > SUMO activating E1 heterodimer (2):
LOC18043386 LOC18034484

Protein homeostasis > ubiquitin-proteasome system > ubiquitin-fold protein conjugation > SUMO conjugation (sumoylation) > SUMO conjugation E2 enzyme (SCE1) (2):
- LOC18040334 (SUMO-conjugating enzyme SCE1)
- LOC18035987 (SUMO-conjugating enzyme SCE1)

Protein homeostasis > ubiquitin-proteasome system > ubiquitin-fold protein conjugation > SUMO conjugation (sumoylation) > SUMO E3 ligase activities (3):
LOC18035033, LOC18054019, Ciclev10031116m.g

Protein homeostasis > ubiquitin-proteasome system > ubiquitin-fold protein conjugation > SUMO conjugation (sumoylation) > SUMO chain-forming-ligase E4 enzyme (PIAL) (1):
LOC18050241

Identifier: 19.2.2.2
Parent bin: Protein homeostasis > ubiquitin-proteasome system > ubiquitin-fold protein conjugation
Child terms with annotated genes: Protein homeostasis > ubiquitin-proteasome system > ubiquitin-fold protein conjugation > SUMO conjugation (sumoylation) > ubiquitin-fold protein (SUMO) (4); Protein homeostasis > ubiquitin-proteasome system > ubiquitin-fold protein conjugation > SUMO conjugation (sumoylation) > SUMO activating E1 heterodimer (2); Protein homeostasis > ubiquitin-proteasome system > ubiquitin-fold protein conjugation > SUMO conjugation (sumoylation) > SUMO conjugation E2 enzyme (SCE1) (2); Protein homeostasis > ubiquitin-proteasome system > ubiquitin-fold protein conjugation > SUMO conjugation (sumoylation) > SUMO E3 ligase activities (3); Protein homeostasis > ubiquitin-proteasome system > ubiquitin-fold protein conjugation > SUMO conjugation (sumoylation) > SUMO chain-forming-ligase E4 enzyme (PIAL) (1)
